Sucrose metabolism in Muribacter muris

Class: Glycan biosynthesis. Proteins placed by automatic annotation (unreviewed entries).

Other members. Genes: RO21_05655 (A0A0J5P7S1)
